Propanoate degradation in Actinobacillus porcitonsillarum

Class: Organic acid metabolism. Proteins placed by automatic annotation (unreviewed entries).

Member: aconitate hydratase (EC 4.2.1.3); 2-methylisocitrate dehydratase (EC 4.2.1.99). Genes: acnB (DDU33_03960, A0A2U8FI78)
  citrate = D-threo-isocitrate [RHEA:10336]
  (2S,3R)-3-hydroxybutane-1,2,3-tricarboxylate = 2-methyl-cis-aconitate + H2O [RHEA:17941]
